Isopentenyl diphosphate biosynthesis via mevalonate pathway in Paecilomyces variotii No. 5

Class: Isoprenoid biosynthesis. Proteins placed by automatic annotation (unreviewed entries).

Sub-pathway: isopentenyl diphosphate from (R)-mevalonate
Step 1 of 3: mevalonate kinase (EC 2.7.1.36). Genes: PVAR5_5085 (V5G370)
  (R)-mevalonate + ATP = (R)-5-phosphomevalonate + ADP + H(+) [RHEA:17065]
Step 3 of 3: diphosphomevalonate decarboxylase (EC 4.1.1.33). Genes: PVAR5_4165 (V5G3T4)
  (R)-5-diphosphomevalonate + ATP = isopentenyl diphosphate + ADP + CO2 + phosphate [RHEA:23732]
